Organism: Marinilactibacillus 15R, genome GCF_001895285.1 (Bacilli); 8 of 11 orthologous groups of one pathway present.

- Cdd, Cytidine deaminase (COG0295; EC 3.5.4.5): BKP56_RS10050 (WP_072694950.1, 134 aa)
  (1) cytidine + H2O + H(+) = uridine + NH4(+). (2) 2'-deoxycytidine + H2O + H(+) = 2'-deoxyuridine + NH4(+)
- Upp, Uracil phosphoribosyltransferase (COG0035; EC 2.4.2.9): BKP56_RS06265 (WP_072694299.1, 209 aa)
  UMP + diphosphate = 5-phospho-alpha-D-ribose 1-diphosphate + uracil
- PyrR, Uracil phosphoribosyltransferase (COG2065; EC 2.4.2.9): BKP56_RS08260 (WP_072694623.1, 181 aa), BKP56_RS09930 (WP_072694927.1, 183 aa)
  UMP + diphosphate = 5-phospho-alpha-D-ribose 1-diphosphate + uracil
- Udk, Uridine kinase (COG0572; EC 2.7.1.48): BKP56_RS08105 (WP_072694594.1, 212 aa)
  (1) uridine + ATP = UMP + ADP + H(+). (2) cytidine + ATP = CMP + ADP + H(+)
- DeoA, Thymidine phosphorylase (COG0213; EC 2.4.2.4): BKP56_RS05405 (WP_072694152.1, 436 aa)
  thymidine + phosphate = 2-deoxy-alpha-D-ribose 1-phosphate + thymine
- NrdB, Ribonucleotide reductase beta subunit (COG0208; EC 1.17.4.1): BKP56_RS00325 (WP_072693145.1, 319 aa)
  a 2'-deoxyribonucleoside 5'-diphosphate + [thioredoxin]-disulfide + H2O = a ribonucleoside 5'-diphosphate + [thioredoxin]-dithiol
- NrdA, Ribonucleotide reductase alpha subunit (COG0209; EC 1.17.4.1): BKP56_RS00330 (WP_232226907.1, 728 aa), BKP56_RS00615 (WP_198033960.1, 754 aa)
  a 2'-deoxyribonucleoside 5'-diphosphate + [thioredoxin]-disulfide + H2O = a ribonucleoside 5'-diphosphate + [thioredoxin]-dithiol
- Tdk, Thymidine kinase (COG1435; EC 2.7.1.21): BKP56_RS06245 (WP_072694296.1, 199 aa)
  thymidine + ATP = dTMP + ADP + H(+)
Not found in this genome: SsnA (COG0402), Udp (COG2820), URH1 (COG1957)

Pathway or system: Pyrimidine salvage.
